# PLEKHM2
Organism: Homo sapiens
Evidence: text mining, prediction, high-throughput screens or automatic expansion of pathway diagrams; not curated as such by hand
Identifier: Q8IWE5
Protein name: Pleckstrin homology domain-containing family M member 2

Text-mined or predicted regulation:
1. E2F1 (Transcription factor E2F1) regulates transcription of PLEKHM2 [PAZAR, DoRothEA confidence D; PMID 21310950]
2. MITF (Microphthalmia-associated transcription factor) regulates transcription of PLEKHM2 [PAZAR, DoRothEA confidence D; PMID 21258399]
3. Transcription factors without a cited paper, each regulates transcription of PLEKHM2: CEBPA, CTCF, EGR1, HNF4A, STAT1, TFAP2C [PAZAR, DoRothEA confidence D]; MYNN, PRDM14, THAP1 [ReMap, DoRothEA confidence D]; ZBTB7A [ENCODE-proximal]